Hydrogen sulfide biosynthesis in Nitrosospira briensis

Class: Sulfur metabolism. Proteins placed by automatic annotation (unreviewed entries).

Sub-pathway: sulfite from sulfate
Step 1 of 3: sulfate adenylyltransferase (EC 2.7.7.4). Genes: cysN (SAMN05216386_0322, A0A1I4XU75)
  sulfate + ATP + H(+) = adenosine 5'-phosphosulfate + diphosphate [RHEA:18133]
Step 2 of 3: adenylyl-sulfate kinase (EC 2.7.1.25). Genes: cysC (SAMN05216386_1803, A0A1I5BSU8)
  adenosine 5'-phosphosulfate + ATP = 3'-phosphoadenylyl sulfate + ADP + H(+) [RHEA:24152]
